Lipopolysaccharide biosynthesis - Flavisolibacter tropicus
KEGG pathway fla00540
Organism: Flavisolibacter tropicus (Prokaryotes > Bacteria > Bacteroidota > Flavisolibacter)
The steps and any description are KEGG's general ones. This genome's genes are matched to them by orthology.
Class: Metabolism > Glycan biosynthesis and metabolism

KDO2-lipid A biosynthesis, Raetz pathway, LpxL-LpxM type (module M00060, partly present):
Step 1: UDP-N-acetyl-alpha-D-glucosamine => UDP-3-O-(3-hydroxytetradecanoyl)-N-acetylglucosamine. (3R)-3-Hydroxytetradecanoyl-[acyl-carrier protein] + UDP-N-acetyl-alpha-D-glucosamine <=> Acyl-carrier protein + UDP-3-O-(3-hydroxytetradecanoyl)-N-acetylglucosamine (R04567, EC 2.3.1.129). Catalysed by UDP-N-acetylglucosamine acyltransferase: SY85_12140.
Step 2: UDP-3-O-(3-hydroxytetradecanoyl)-N-acetylglucosamine => UDP-3-O-(3-hydroxytetradecanoyl)-D-glucosamine. UDP-3-O-(3-hydroxytetradecanoyl)-N-acetylglucosamine + H2O <=> UDP-3-O-(3-hydroxytetradecanoyl)-D-glucosamine + Acetate (R04587, EC 3.5.1.108). Catalysed by UDP-3-O-[3-hydroxymyristoyl] N-acetylglucosamine deacetylase / 3-hydroxyacyl-[acyl-carrier-protein] dehydratase: SY85_12135.
Step 3: UDP-3-O-(3-hydroxytetradecanoyl)-D-glucosamine => UDP-2,3-bis(3-hydroxytetradecanoyl)glucosamine. UDP-3-O-(3-hydroxytetradecanoyl)-D-glucosamine + (3R)-3-Hydroxytetradecanoyl-[acyl-carrier protein] <=> UDP-2,3-bis(3-hydroxytetradecanoyl)glucosamine + Acyl-carrier protein (R04550, EC 2.3.1.191). Catalysed by UDP-3-O-[3-hydroxymyristoyl] glucosamine N-acyltransferase: SY85_17340, SY85_20840.
Step 4: UDP-2,3-bis(3-hydroxytetradecanoyl)glucosamine => Lipid X. UDP-2,3-bis(3-hydroxytetradecanoyl)glucosamine + H2O <=> UMP + Lipid X (R04549, EC 3.6.1.54). Catalysed by UDP-2,3-diacylglucosamine hydrolase: SY85_18855.
Step 5: UDP-2,3-bis(3-hydroxytetradecanoyl)glucosamine + Lipid X => Lipid A disaccharide. UDP-2,3-bis(3-hydroxytetradecanoyl)glucosamine + Lipid X <=> UDP + Lipid A disaccharide (R04606, EC 2.4.1.182). Catalysed by lipid-A-disaccharide synthase: SY85_08905.
Step 6: Lipid A disaccharide => 2,3,2'3'-Tetrakis(3-hydroxytetradecanoyl)-D-glucosaminyl-1,6-beta-D-glucosamine 1,4'-bisphosphate. ATP + Lipid A disaccharide <=> ADP + 2,3,2'3'-Tetrakis(3-hydroxytetradecanoyl)-D-glucosaminyl-1,6-beta-D-glucosamine 1,4'-bisphosphate (R04657, EC 2.7.1.130). Catalysed by tetraacyldisaccharide 4'-kinase: SY85_01215.
Step 7: 2,3,2'3'-Tetrakis(3-hydroxytetradecanoyl)-D-glucosaminyl-1,6-beta-D-glucosamine 1,4'-bisphosphate => 3-Deoxy-D-manno-octulosonyl-lipid IV(A). Reaction R04658. No gene is listed for this step.
Step 8: 3-Deoxy-D-manno-octulosonyl-lipid IV(A) => KDO2-lipid IVA. Reaction R05074. No gene is listed for this step.
Step 9: KDO2-lipid IVA => Lauroyl-KDO2-lipid IV(A). Reaction R05146. No gene is listed for this step.
Step 10: Lauroyl-KDO2-lipid IV(A) => KDO2-lipid A. Reaction R05075. No gene is listed for this step.

Other genes on the map:
- SY85_12235: lipid
